Pathway: Carbon fixation in photosynthetic organisms - Mycolicibacterium rufum
KEGG pathway mrf00710
Organism: Mycolicibacterium rufum (Prokaryotes > Bacteria > Actinomycetota > Mycolicibacterium)
Genes are placed on KEGG's reference pathway by orthology. The organism may not use every step.
Class: Metabolism > Energy metabolism

CAM (Crassulacean acid metabolism), dark (module M00168, complete in this genome):
1. Phosphoenolpyruvate + CO2 => Oxaloacetate. Orthophosphate + Oxaloacetate <=> H2O + Phosphoenolpyruvate + CO2 (R00345, EC 4.1.1.31). Catalysed by phosphoenolpyruvate carboxylase: ppc (MJO55_12260).
2. Oxaloacetate => (S)-Malate. (S)-Malate + NAD+ <=> Oxaloacetate + NADH + H+ (R00342, EC 1.1.1.37). Catalysed by malate dehydrogenase: MJO55_14250.

Reductive pentose phosphate cycle (Calvin cycle) (module M00165, partly present):
1. CO2 + D-Ribulose 1,5-bisphosphate => 3-Phospho-D-glycerate. Reaction R00024. No gene is listed for this step.
2. 3-Phospho-D-glycerate => 3-Phospho-D-glyceroyl phosphate. ATP + 3-Phospho-D-glycerate <=> ADP + 3-Phospho-D-glyceroyl phosphate (R01512, EC 2.7.2.3). Catalysed by phosphoglycerate kinase: MJO55_12240.
3. 3-Phospho-D-glyceroyl phosphate => D-Glyceraldehyde 3-phosphate. D-Glyceraldehyde 3-phosphate + Orthophosphate + NAD+ <=> 3-Phospho-D-glyceroyl phosphate + NADH + H+ (R01061, EC 1.2.1.12). Catalysed by glyceraldehyde 3-phosphate dehydrogenase (phosphorylating): gap (MJO55_12235).
4. D-Glyceraldehyde 3-phosphate <=> Glycerone phosphate (R01015, EC 5.3.1.1). Catalysed by triosephosphate isomerase (TIM): tpiA (MJO55_12245).
5. D-Glyceraldehyde 3-phosphate + Glycerone phosphate => D-Fructose 1,6-bisphosphate. D-Fructose 1,6-bisphosphate <=> Glycerone phosphate + D-Glyceraldehyde 3-phosphate (R01068, EC 4.1.2.13). Catalysed by fructose-bisphosphate aldolase, class I: MJO55_13145; fructose-bisphosphate aldolase, class II: fbaA (MJO55_02385), MJO55_07010.
6. D-Fructose 1,6-bisphosphate => D-Fructose 6-phosphate. D-Fructose 1,6-bisphosphate + H2O <=> D-Fructose 6-phosphate + Orthophosphate (R00762, EC 3.1.3.11). Catalysed by fructose-1,6-bisphosphatase II: glpX (MJO55_21030).
7. D-Fructose 6-phosphate + D-Glyceraldehyde 3-phosphate <=> D-Erythrose 4-phosphate + D-Xylulose 5-phosphate (R01067, EC 2.2.1.1). Catalysed by transketolase: tkt (MJO55_12325).
8. D-Erythrose 4-phosphate + Glycerone phosphate => Sedoheptulose 1,7-bisphosphate. Sedoheptulose 1,7-bisphosphate <=> Glycerone phosphate + D-Erythrose 4-phosphate (R01829, EC 4.1.2.13). Catalysed by fructose-bisphosphate aldolase, class I: MJO55_13145; fructose-bisphosphate aldolase, class II: fbaA, MJO55_07010.
9. From the product of step 7: D-Erythrose 4-phosphate + D-Fructose 6-phosphate => Sedoheptulose 7-phosphate + D-Glyceraldehyde 3-phosphate. Sedoheptulose 7-phosphate + D-Glyceraldehyde 3-phosphate <=> D-Erythrose 4-phosphate + D-Fructose 6-phosphate (R08575, EC 2.2.1.2). Catalysed by transaldolase: tal (MJO55_12320).
10. From the product of step 8: Sedoheptulose 1,7-bisphosphate => Sedoheptulose 7-phosphate. Reaction R01845. No gene is listed for this step.
11. Sedoheptulose 7-phosphate + D-Glyceraldehyde 3-phosphate <=> D-Ribose 5-phosphate + D-Xylulose 5-phosphate (R01641, EC 2.2.1.1). Catalysed by transketolase: tkt.
12. D-Ribose 5-phosphate <=> D-Ribulose 5-phosphate (R01056, EC 5.3.1.6). Catalysed by ribose 5-phosphate isomerase B: MJO55_15410, MJO55_18265.
13. From the product of step 11: D-Xylulose 5-phosphate => D-Ribulose 5-phosphate. D-Ribulose 5-phosphate <=> D-Xylulose 5-phosphate (R01529, EC 5.1.3.1). Catalysed by ribulose-phosphate 3-epimerase: rpe (MJO55_12145).
14. D-Ribulose 5-phosphate => D-Ribulose 1,5-bisphosphate. Reaction R01523. No gene is listed for this step.

Modules complete in this genome:
- CAM (Crassulacean acid metabolism), dark (M00168)
